FMN biosynthesis in Tatumella morbirosei

Class: Cofactor biosynthesis. Proteins placed by automatic annotation (unreviewed entries).

Sub-pathway: FMN from riboflavin (ATP route)
Step 1 of 1: riboflavin kinase (EC 2.7.1.26); FAD synthase (EC 2.7.7.2). Genes: HA49_19345 (A0A095U7V2)
  riboflavin + ATP = FMN + ADP + H(+) [RHEA:14357]
  FMN + ATP + H(+) = FAD + diphosphate [RHEA:17237]
